# Galactose metabolism - Gallionella capsiferriformans
KEGG pathway gca00052
Organism: Gallionella capsiferriformans (Prokaryotes > Bacteria > Betaproteobacteria > Gallionella)
Derived from the reference map by orthology, which does not show that the pathway is active here.
Class: Metabolism > Carbohydrate metabolism

Reactions
D-Tagatose 6-phosphate <=> D-Tagatose 1,6-bisphosphate. D-Tagatose 6-phosphate + ATP <=> D-Tagatose 1,6-bisphosphate + ADP (R03236, EC 2.7.1.11). Catalysed by ATP-dependent phosphofructokinase / diphosphate-dependent phosphofructokinase: Galf_1238, Galf_1572.
alpha-D-Glucose <=> alpha-D-Glucose 6-phosphate. ATP + alpha-D-Glucose <=> ADP + alpha-D-Glucose 6-phosphate (R01786, EC 2.7.1.2). Catalysed by glucokinase: Galf_1325, Galf_1907.
D-Glucose 1-phosphate <=> UDP-glucose. UTP + D-Glucose 1-phosphate <=> Diphosphate + UDP-glucose (R00289, EC 2.7.7.9). Catalysed by UTP--glucose-1-phosphate uridylyltransferase: Galf_1200; UTP---glucose-1-phosphate uridylyltransferase: Galf_1165.
D-Glucose 1-phosphate <=> alpha-D-Glucose 6-phosphate (R00959, EC 5.4.2.2). Catalysed by phosphoglucomutase: Galf_2505; phosphomannomutase / phosphoglucomutase: Galf_0512.
